N-acetylmuramate degradation in Klebsiella pneumoniae IS43

Class: Amino-sugar metabolism. Proteins placed by automatic annotation (unreviewed entries).

Member: N-acetylmuramic acid 6-phosphate etherase (EC 4.2.1.126). Genes: murQ (W1DNZ1)
  N-acetyl-D-muramate 6-phosphate + H2O = N-acetyl-D-glucosamine 6-phosphate + (R)-lactate [RHEA:26410]
